A KEGG organism pathway
Organism: Larus michahellis (yellow-legged gull) (Eukaryotes > Animals > Birds > other Neoaves)
The steps and any description are KEGG's general ones. This genome's genes are matched to them by orthology.
Only part of this genome's gene assignments is listed here.

Genes:
* AMPD2 (141733716): AMP deaminase [K01490; EC 3.5.4.6]
* AMPD1 (141733796): AMP deaminase [K01490; EC 3.5.4.6]
* AMPD3 (141742794): AMP deaminase [K01490; EC 3.5.4.6]
* 141736747: sodium/potassium-transporting ATPase subunit alpha [K01539; EC 7.2.2.13]
* ATP1A1 (141746128): sodium/potassium-transporting ATPase subunit alpha [K01539; EC 7.2.2.13]
* 141737221: sodium/potassium-transporting ATPase subunit beta [K01540]
* ATP1B3 (141745278): sodium/potassium-transporting ATPase subunit beta [K01540]
* ATP1B1 (141746502): sodium/potassium-transporting ATPase subunit beta [K01540]
* ATP1B4 (141748995): sodium/potassium-transporting ATPase subunit beta [K01540]
* ENO3 (141735417): enolase 1/2/3 [K01689; EC 4.2.1.11]
* ENO2 (141745088): enolase 1/2/3 [K01689; EC 4.2.1.11]
* ENO1 (141751902): enolase 1/2/3 [K01689; EC 4.2.1.11]
* FMN2 (141740772): formin 2 [K02184]
* DAAM2 (141740669): dishevelled associated activator of morphogenesis [K04512]
* DAAM1 (141742137): dishevelled associated activator of morphogenesis [K04512]
* COMP (141734087): (RefSeq) cartilage oligomeric matrix protein [K04659]
* THBS3 (141734553): (RefSeq) thrombospondin-3 isoform X1 [K04659]
* THBS4 (141735763): (RefSeq) thrombospondin-4 isoform X1 [K04659]
* THBS2 (141740842): (RefSeq) thrombospondin-2 isoform X1 [K04659]
* DCN (141738837): decorin [K04660]
* LAMA1 (141738355): laminin, alpha 1/2 [K05637]
* LAMA2 (141741005): laminin, alpha 1/2 [K05637]
* ACTB (141747205): actin beta/gamma 1 [K05692]
* 141748325: actin beta/gamma 1 [K05692]
* ACTG1 (141751016): actin beta/gamma 1 [K05692]
* VCL (141744604): vinculin [K05700]
* FN1 (141745987): (RefSeq) fibronectin isoform X1 [K05717]
* ITGB1 (141738651): (RefSeq) integrin beta-1 isoform X1 [K05719]
* MYL1 (141746902): myosin light chain 1 [K05738]
* DIAPH2 (141749006): diaphanous 2 [K05741]
* DIAPH3 (141733755): diaphanous 3 [K05745]
* SPTAN1 (141751789): spectrin alpha, non-erythrocytic (fodrin) [K06114]
* SPTBN1 (141740255): spectrin beta, non-erythrocytic 1/4/5 [K06115]
* SPTBN5 (141742415): spectrin beta, non-erythrocytic 1/4/5 [K06115]
* COL1A1 (141732567): collagen type I alpha [K06236]
* COL1A2 (141738773): collagen type I alpha [K06236]
* COL4A2 (141732501): collagen type IV alpha [K06237]
* COL4A1 (141732516): collagen type IV alpha [K06237]
* COL4A4 (141744872): collagen type IV alpha [K06237]
* COL4A3 (141744873): collagen type IV alpha [K06237]
* COL4A6 (141748228): collagen type IV alpha [K06237]
* COL4A5 (141748229): collagen type IV alpha [K06237]
* 141738329: collagen type VI alpha [K06238]
* 141738951: collagen type VI alpha [K06238]
* COL6A2 (141745938): collagen type VI alpha [K06238]
* COL6A3 (141745981): collagen type VI alpha [K06238]
* COL6A1 (141746448): collagen type VI alpha [K06238]
* AGRN (141751925): agrin [K06254]
* HSPG2 (141732119): basement membrane-specific heparan sulfate proteoglycan core protein [K06255]
* SDC1 (141741365): (RefSeq) syndecan-1 [K06257]
* DAG1 (141749199): dystroglycan 1 [K06265]
* TLN1 (141735712): talin [K06271]
* TLN2 (141748983): talin [K06271]
* ZYX (141744903): zyxin [K06273]
* ITGA2B (141732886): integrin alpha 2B [K06476]
* ITGA1 (141735765): integrin alpha 1 [K06480]
* ITGA2 (141735924): integrin alpha 2 [K06481]
* ITGA3 (141732815): integrin alpha 3 [K06482]
* ITGA4 (141746013): integrin alpha 4 [K06483]
* ITGA6 (141746167): integrin alpha 6 [K06485]
* ITGAV (141746835): (RefSeq) integrin alpha-V [K06487]
* ITGB3 (141732792): (RefSeq) integrin beta-3 [K06493]
* ITGB4 (141751206): integrin beta 4 [K06525]
* ITGA7 (141734007): integrin alpha 7 [K06583]
* ITGA8 (141738729): integrin alpha 8 [K06584]
* ITGA9 (141739047): integrin alpha 9 [K06585]
* ITGA10 (141734610): integrin alpha 10 [K06586]
* ITGA11 (141748714): integrin alpha 11 [K06587]
* ITGB5 (141746303): (RefSeq) integrin beta-5 [K06588]
* ITGB6 (141746584): integrin beta 6 [K06589]
* ITGB8 (141738818): integrin beta 8 [K06591]
* VCAN (141736097): versican core protein [K06793]
* FBN1 (141748270): fibrillin 1 [K06825]
* NID1 (141740788): nidogen (entactin) [K06826]
* NID2 (141742087): nidogen (entactin) [K06826]
* DSG2 (141739507): desmoglein 2 [K07597]
* VIM (141738723): vimentin [K07606]
* DES (141746492): desmin [K07610]
* LMNB2 (141734104): lamin B [K07611]
* LMNB1 (141736396): lamin B [K07611]
* 141748556: lamin B [K07611]
* COL9A2 (141733190): collagen type IX alpha [K08131]
* COL9A1 (141741240): collagen type IX alpha [K08131]
* COL9A3 (141750307): collagen type IX alpha [K08131]
* CAPN3 (141742423): calpain-3 [K08573; EC 3.4.22.54]
* ANK2 (141743746): ankyrin-2 [K09255]
* ANK3 (141745322): ankyrin-3 [K09259]
* TPM3 (141734467): tropomyosin 3 [K09290]
* CSRP1 (141733686): cysteine and glycine-rich protein [K09377]
* CSRP2 (141738488): cysteine and glycine-rich protein [K09377]
* CSRP3 (141742867): cysteine and glycine-rich protein [K09377]
* JUP (141732772): junction plakoglobin [K10056]
* MYL2 (141750744): myosin regulatory light chain 2 [K10351]
* MYH9 (141740780): myosin heavy chain 9/10/11/14 [K10352]
* MYH11 (141747651): myosin heavy chain 9/10/11/14 [K10352]
* MYH10 (141751421): myosin heavy chain 9/10/11/14 [K10352]
* ACTA1 (141740822): actin, alpha skeletal muscle [K10354]
* CAPZA1 (141733789): (RefSeq) F-actin-capping protein subunit alpha-1 [K10364]
* CAPZA3 (141737593): (RefSeq) LOW QUALITY PROTEIN: F-actin-capping protein subunit alpha-3 [K10364]
* CAPZA2 (141749264): (RefSeq) F-actin-capping protein subunit alpha-2 isoform X1 [K10364]
* CAPZB (141732033): (RefSeq) F-actin-capping protein subunit beta isoform X1 [K10365]
* DMD (141749873): dystrophin [K10366]
* TMOD4 (141734666): tropomodulin [K10370]
* TMOD1 (141736066): tropomodulin [K10370]
* 141748633: tropomodulin [K10370]
* 141749051: tropomodulin [K10370]
* TNNI1 (141733609): troponin I, slow skeletal muscle [K10371]
* TPM1 (141748763): tropomyosin 1 [K10373]
* TPM2 (141735792): tropomyosin 2 [K10374]
* TPM4 (141734181): tropomyosin 4 [K10375]
* DSP (141739195): desmoplakin [K10381]
* PLEC (141738378): plectin [K10388]
* TRIM54 (141741494): tripartite motif-containing protein 54 [K10653]
* TRIM55 (141739586): tripartite motif-containing protein 55 [K10654]
* TRIM63 (141732989): tripartite motif-containing protein 63 [K10655; EC 2.3.2.27]
* TNNC2 (141750339): troponin C, skeletal muscle [K12042]
* TNNI2 (141742714): troponin I, fast skeletal muscle [K12043]
* TNNT2 (141733791): troponin T, cardiac muscle [K12045]
* TNNT3 (141742713): troponin T, fast skeletal muscle [K12046]
* ACTC1 (141742530): actin, alpha cardiac muscle [K12314]
* 141742890: actin, alpha cardiac muscle [K12314]
* ACTG2 (141733290): actin, gamma-enteric smooth muscle [K12315]
* MYBPC1 (141741349): myosin-binding protein C, slow-type [K12557]
* SGCD (141750049): delta-sarcoglycan [K12563]
* SGCG (141735868): gamma-sarcoglycan [K12564]
* SGCA (141732723): alpha-sarcoglycan [K12565]
* SGCB (141743561): beta-sarcoglycan [K12566]
* TTN (141746131): (RefSeq) titin [K12567; EC 2.7.11.1]
* MYBPC3 (141742358): myosin-binding protein C, cardiac-type [K12568]
* LMNA (141734453): lamin A/C [K12641]
* PKP2 (141741834): plakophilin 2 [K12642]
* MYL3 (141738550): myosin light chain 3 [K12749]
* MYL9 (141750301): myosin regulatory light chain 9 [K12755]
* FHL2 (141732022): four and a half LIM domains protein 2 [K14380]
* SDC3 (141733080): syndecan 3 [K16337]
* SDC4 (141750127): syndecan 4 [K16338]
* THBS1 (141742503): (RefSeq) thrombospondin-1 [K16857]
* FBLN1 (141744470): fibulin 1/2 [K17307]
* FBLN2 (141749363): fibulin 1/2 [K17307]
* OBSCN (141738565): (RefSeq) obscurin isoform X1 [K17531; EC 2.7.11.1]
* 141735293: myosin heavy chain 6/7 [K17751]
* NEB (141746157): nebulin [K18267]
* SYNE1 (141740913): nesprin-1 [K19326]
* SYNE2 (141742163): nesprin-2 [K19346]
* SUN2 (141740316): SUN domain-containing protein 1/2 [K19347]
* SUN1 (141747848): SUN domain-containing protein 1/2 [K19347]
* LBR (141740386): Delta14-sterol reductase (lamin-B receptor) [K19532; EC 1.3.1.70]
* PDLIM5 (141744172): PDZ and LIM domain protein 5/6/7 [K19867]
* LDB3 (141744641): PDZ and LIM domain protein 5/6/7 [K19867]
* PDLIM7 (141749722): PDZ and LIM domain protein 5/6/7 [K19867]
* MYOT (141749781): (RefSeq) myotilin isoform X1 [K19875]
* TCAP (141732802): (RefSeq) telethonin [K19879]
* ACTN2 (141740778): (RefSeq) alpha-actinin-2 [K21073]
* ANKRD1 (141744309): (RefSeq) ankyrin repeat domain-containing protein 1 [K21433]
* ANKRD2 (141744380): (RefSeq) ankyrin repeat domain-containing protein 2 [K21434]
* SYNE3 (141742257): nesprin-3 [K21761]
* MYPN (141744333): myopalladin [K22028]
* LMOD1 (141733702): leiomodin [K22030]
* LMOD2 (141746259): leiomodin [K22030]
* LMOD3 (141749458): leiomodin [K22030]
* SSPN (141743379): sarcospan [K22194]
* FBN3 (141734221): fibrillin 2/3 [K23342]
* FBN2 (141736286): fibrillin 2/3 [K23342]
* PDLIM3 (141743623): PDZ and LIM domain protein 1/2/3/4 [K23353]
* PDLIM1 (141744486): PDZ and LIM domain protein 1/2/3/4 [K23353]
* PDLIM4 (141749917): PDZ and LIM domain protein 1/2/3/4 [K23353]
* SPTBN2 (141735371): spectrin beta, non-erythrocytic 2 [K23932]
* FMNL1 (141732528): formic-like protein [K23957]
* FMNL3 (141733992): formic-like protein [K23957]
* FMNL2 (141746660): formic-like protein [K23957]
* INF2 (141742188): inverted formin-2 [K23958]
* 141742189: inverted formin-2 [K23958]
* SNTA1 (141750109): alpha-syntrophin [K24063]
* SNTB1 (141739791): beta-syntrophin [K24064]
* SNTB2 (141741696): beta-syntrophin [K24064]
* SYNPO2 (141743692): synaptopodin-2 [K24066]
* 141751364: myosin heavy chain, skeletal muscle, adult-like [K24220]
* 141751386: myosin-4-like [K24220]
* FHL3 (141733006): four and a half LIM domains protein 3 [K24414]
* NRAP (141744586): nebulin-related-anchoring protein [K24421]
* MYBPH (141733521): myosin-binding protein H [K24494]
* MYOM3 (141733212): myomesin [K24495]
* MYOM1 (141739452): myomesin [K24495]
* MYOM2 (141741284): myomesin [K24495]
* NEBL (141738702): nebulette [K25865]
* DTNA (141739522): dystrobrevin alpha [K26998]
* SGCE (141738775): epsilon-sarcoglycan [K27061]
* SGCZ (141743594): zeta-sarcoglycan [K27062]
* XIRP1 (141738595): xin actin-binding repeat-containing protein [K27381]
* 141736744: creatine kinase M-type [K27382; EC 2.7.3.2]
* TMEM43 (141749433): transmembrane protein 43 [K27488]

Name of this pathway: Cytoskeleton in muscle cells - Larus michahellis (yellow-legged gull)
KEGG pathway lmic04820
Class: Cellular Processes > Cell motility
